PH01000201G0710 targets
Phyllostachys heterocycla, PlantRegMap

Method: promoter scan with the factor's binding motif, no further support

Genes with the motif in their promoter (553):
PH01000114G0940, PH01000210G1070, PH01000069G0630, PH01004507G0090, PH01002584G0270, PH01002267G0100, PH01000008G2470, PH01003182G0180, PH01001239G0340, PH01000015G0260, PH01000058G1380, PH01000661G0770, PH01000960G0340, PH01000765G0370, PH01006237G0030, PH01000975G0430, PH01000366G0530, PH01000018G0850, PH01000003G2710, PH01002795G0170, PH01000265G1130, PH01004328G0020, PH01000536G0060, PH01001138G0210, PH01000021G1460,
PH01000254G0150, PH01000206G1060, PH01000179G0090, PH01001495G0220, PH01001917G0310, PH01001175G0210, PH01000599G0790, PH01002041G0310, PH01000828G0490, PH01000009G0150, PH01006333G0040, PH01001558G0210, PH01000234G0950, PH01000502G0840, PH01001107G0540, PH01000262G1270, PH01003333G0130, PH01000334G0560, PH01002364G0120, PH01005398G0010, PH01000429G0400, PH01000964G0160, PH01000178G0170, PH01000289G1080, PH01000060G0730,
PH01000019G0480, PH01000745G0150, PH01001972G0090, PH01000791G0850, PH01002334G0010, PH01000919G0360, PH01002932G0220, PH01003125G0200, PH01001245G0020, PH01000312G0260, PH01000525G0570, PH01044240G0010, PH01004858G0010, PH01000509G0640, PH01000127G1210, PH01001727G0300, PH01000718G0500, PH01000617G0250, PH01151607G0010, PH01000197G0760, PH01003279G0030, PH01003158G0180, PH01002396G0270, PH01003017G0040, PH01002088G0090,
PH01163386G0010, PH01000995G0560, PH01000070G1490, PH01000069G1630, PH01005060G0020, PH01000457G0170, PH01001082G0250, PH01000038G2210, PH01000734G0620, PH01001146G0220, PH01000674G0080, PH01222555G0010, PH01000944G0250, PH01000334G0280, PH01000510G0680, PH01000443G0160, PH01000346G0560, PH01000595G0470, PH01001006G0310, PH01000092G0400, PH01006253G0020, PH01004612G0030, PH01000120G0050, PH01000416G1010, PH01000391G0470,
PH01003208G0200, PH01000283G0010, PH01001767G0290, PH01000395G0770, PH01000241G0710, PH01000010G0460, PH01000286G0590, PH01011854G0010, PH01001461G0410, PH01000346G0830, PH01001065G0020, PH01005377G0030, PH01000158G0020, PH01190548G0010, PH01001821G0140, PH01001646G0070, PH01000070G0960, PH01004442G0080, PH01001103G0240, PH01002736G0210, PH01001658G0410, PH01000502G0120, PH01000714G0610, PH01001213G0390, PH01000003G0190,
PH01001364G0450, PH01000775G0210, PH01003905G0050, PH01001240G0380, PH01000703G0260, PH01000511G0790, PH01001621G0240, PH01001218G0130, PH01001300G0350, PH01001038G0420, PH01000068G0080, PH01000364G1150, PH01000901G0610, PH01003231G0200, PH01089297G0010, PH01000339G0410, PH01000058G1620, PH01000732G0030, PH01002212G0160, PH01000029G1980, PH01000410G1040, PH01000327G0730, PH01002022G0080, PH01002072G0150, PH01000985G0560,
PH01000131G0770, PH01000127G1300, PH01000529G0560, PH01000742G0360, PH01001372G0350, PH01000606G0870, PH01002487G0230, PH01002268G0030, PH01003988G0090, PH01194034G0010, PH01001050G0490, PH01002374G0270, PH01002007G0060, PH01000356G1080, PH01002107G0080, PH01001154G0290, PH01000707G0870, PH01000300G0250, PH01000266G1060, PH01001078G0680, PH01039675G0010, PH01003417G0090, PH01000235G0230, PH01002852G0200, PH01001675G0140,
PH01000101G0940, PH01000708G0170, PH01000522G0400, PH01000085G1130, PH01003645G0140, PH01000070G0710, PH01002980G0180, PH01243276G0010, PH01005757G0030, PH01000244G0450, PH01000019G0920, PH01002138G0100, PH01000002G3110, PH01000298G0980, PH01011016G0010, PH01000860G0510, PH01001246G0200, PH01000378G0690, PH01000016G1150, PH01000120G0030, PH01000450G0540, PH01000018G2550, PH01001206G0010, PH01001239G0140, PH01001134G0580,
PH01000535G0090, PH01005412G0080, PH01000891G0430, PH01001317G0160, PH01002441G0040, PH01002706G0030, PH01001079G0570, PH01000010G3140, PH01000298G0530, PH01000022G2140, PH01000759G0260, PH01000012G0240, PH01000475G0230, PH01000437G0190, PH01000014G0560, PH01001531G0200, PH01005759G0010, PH01000642G0530, PH01004491G0110, PH01001478G0300, PH01000673G0680, PH01001493G0380, PH01002144G0260, PH01002508G0240, PH01273287G0010,
PH01000010G0730, PH01000510G0400, PH01001536G0030, PH01000054G1160, PH01001225G0350, PH01000855G0180, PH01000046G2060, PH01000162G0760, PH01000309G0540, PH01007191G0040, PH01000356G0190, PH01002039G0060, PH01000421G0270, PH01003451G0170, PH01000245G1140, PH01000603G0820, PH01001543G0120, PH01000164G1140, PH01001573G0110, PH01000000G5190, PH01000158G1050, PH01002335G0340, PH01000025G0210, PH01000433G0990, PH01000190G1360,
PH01000391G0480, PH01001647G0020, PH01002187G0150, PH01000216G0660, PH01001169G0070, PH01000710G0360, PH01002824G0050, PH01000384G1030, PH01000352G0170, PH01000325G0830, PH01000901G0540, PH01002392G0110, PH01154077G0010, PH01001763G0150, PH01150953G0010, PH01004297G0100, PH01000227G0640, PH01000026G1700, PH01174443G0010, PH01000573G0670, PH01000456G0200, PH01000384G0600, PH01000568G0640, PH01000949G0210, PH01002396G0190,
PH01002979G0180, PH01000056G0630, PH01000542G0140, PH01000026G1260, PH01000269G0130, PH01000665G0570, PH01001382G0320, PH01000179G0600, PH01003599G0120, PH01000004G1860, PH01001260G0450, PH01000264G0310, PH01243124G0010, PH01000682G0190, PH01001180G0340, PH01001194G0040, PH01000268G0820, PH01000242G1230, PH01000063G1910, PH01000714G0600, PH01000410G1030, PH01000371G0270, PH01000271G0440, PH01002049G0060, PH01000725G0050,
PH01002082G0290, PH01000277G0820, PH01002549G0010, PH01000154G1520, PH01000613G0470, PH01112929G0010, PH01000571G0770, PH01000329G0850, PH01000368G0980, PH01000212G0990, PH01004200G0050, PH01000006G3240, PH01000004G1140, PH01000183G0400, PH01001511G0400, PH01001159G0150, PH01000034G1340, PH01003023G0290, PH01001333G0190, PH01003240G0100, PH01000974G0600, PH01000522G0410, PH01002000G0160, PH01000728G0320, PH01145882G0010,
PH01002205G0140, PH01001221G0240, PH01001405G0400, PH01001650G0180, PH01000255G1150, PH01000039G1370, PH01000443G0690, PH01000040G1590, PH01002400G0020, PH01002417G0180, PH01004024G0040, PH01004198G0100, PH01001066G0400, PH01000423G0270, PH01000045G1070, PH01000182G1270, PH01093156G0010, PH01000366G0240, PH01002495G0180, PH01000197G1120, PH01005347G0090, PH01250366G0010, PH01001773G0140, PH01000687G0760, PH01000151G0190,
PH01155979G0010, PH01001055G0530, PH01006272G0040, PH01000882G0150, PH01000581G0860, PH01000087G0200, PH01002890G0170, PH01000823G0660, PH01004637G0120, PH01002968G0110, PH01000426G0680, PH01000234G0310, PH01000001G3710, PH01006808G0040, PH01000287G0950, PH01178334G0010, PH01000845G0420, PH01002997G0170, PH01000253G0720, PH01002437G0330, PH01000143G1420, PH01000970G0090, PH01001030G0130, PH01000267G0950, PH01000794G0630,
PH01000539G0390, PH01085210G0010, PH01004961G0060, PH01000439G0610, PH01000133G1110, PH01000948G0150, PH01000780G0450, PH01000401G0680, PH01001222G0140, PH01000886G0020, PH01005345G0020, PH01001206G0170, PH01000046G0010, PH01001221G0230, PH01001299G0140, PH01002255G0240, PH01000602G0260, PH01000049G0480, PH01000186G1360, PH01002100G0320, PH01001932G0190, PH01002000G0040, PH01002495G0170, PH01000004G1580, PH01000110G0590,
PH01000719G0130, PH01001843G0290, PH01001811G0140, PH01000533G0950, PH01020055G0010, PH01001183G0420, PH01001624G0290, PH01000905G0290, PH01000002G1850, PH01000146G1180, PH01003128G0160, PH01001161G0380, PH01000255G1250, PH01002516G0320, PH01002687G0220, PH01001193G0160, PH01000649G0100, PH01000705G0620, PH01001137G0460, PH01000006G2400, PH01000140G1080, PH01000004G0240, PH01001573G0580, PH01000525G0560, PH01002666G0270,
PH01085796G0010, PH01000573G0640, PH01001731G0460, PH01002561G0310, PH01000106G1110, PH01000613G0500, PH01004123G0120, PH01000299G0660, PH01000666G0900, PH01000008G0500, PH01001135G0280, PH01001275G0330, PH01000639G0510, PH01000173G0630, PH01000007G1960, PH01003119G0170, PH01001746G0130, PH01000190G1320, PH01000161G0840, PH01000426G0580, PH01003345G0100, PH01000949G0150, PH01001499G0370, PH01000458G0420, PH01034863G0010,
PH01002056G0260, PH01000633G0020, PH01000047G0750, PH01000577G0310, PH01001281G0350, PH01001141G0430, PH01000721G0150, PH01004032G0030, PH01004452G0090, PH01003559G0020, PH01001343G0440, PH01000569G0300, PH01001035G0360, PH01000844G0650, PH01001780G0480, PH01001646G0290, PH01002645G0290, PH01172213G0010, PH01001174G0220, PH01000348G0270, PH01000101G1430, PH01004164G0030, PH01001939G0270, PH01000382G0560, PH01000890G0740,
PH01002010G0230, PH01000778G0130, PH01000935G0190, PH01000666G0870, PH01005264G0050, PH01000000G0290, PH01004270G0150, PH01159120G0010, PH01000265G1120, PH01000890G0750, PH01002754G0240, PH01000025G0860, PH01004053G0150, PH01002783G0120, PH01001109G0630, PH01000164G0020, PH01000262G0620, PH01000417G0710, PH01013008G0010, PH01002980G0030, PH01002197G0130, PH01003563G0170, PH01003662G0200, PH01001601G0390, PH01000813G0170,
PH01000208G1050, PH01004950G0030, PH01000639G0480, PH01002743G0060, PH01001229G0220, PH01004774G0130, PH01000028G1160, PH01001793G0050, PH01000055G1190, PH01000639G0490, PH01003451G0050, PH01000036G1820, PH01000025G1400, PH01004397G0090, PH01000781G0690, PH01000361G0260, PH01001996G0380, PH01000104G0620, PH01000910G0650, PH01002584G0240, PH01003543G0110, PH01000361G0870, PH01000126G0610, PH01000885G0520, PH01001057G0520,
PH01000215G0540, PH01001468G0430, PH01000637G0050, PH01001153G0050, PH01000347G0200, PH01001123G0180, PH01001937G0130, PH01001809G0330, PH01000292G1220, PH01001438G0420, PH01004553G0080, PH01000353G0960, PH01000614G0220, PH01000083G0050, PH01002121G0280, PH01000926G0150, PH01000915G0510, PH01000203G0300, PH01045092G0010, PH01003567G0130, PH01000021G0800, PH01001139G0290, PH01000332G1010, PH01000680G0400, PH01000838G0200,
PH01000109G0730, PH01001937G0150, PH01000067G1590
